EMBL GEMs Chromohalobacter japonicus CJ: TCA cycle
Organism: Chromohalobacter japonicus CJ
3 reactions and 4 genes.
The model file names no subsystems; reactions are grouped by the subsystem or pathway that their identifiers have in BiGG, VMH, KEGG or MetaCyc, so a group may be only a fragment of its pathway.

1. Pyruvate carboxylase, EC 6.4.1.1
   ATP + Bicarbonate + Pyruvate -> ADP + H+ + Oxaloacetate + Phosphate  (cytosol)
   Genes: WP_040243736.1

2. Pyruvate dehydrogenase (dihydrolipoamide dehydrogenase) reversible, EC 1.8.1.4
   Nicotinamide adenine dinucleotide + Dihydrolipoamide -> H+ + Nicotinamide adenine dinucleotide - reduced + Lipoamide  (cytosol)
   Genes: WP_040242686.1 or WP_040244077.1

3. Oxoglutarate dehydrogenase (lipoamide), EC 1.2.4.2
   2-Oxoglutarate + H+ + Lipoamide <-> CO2 + S Succinyldihydrolipoamide  (cytosol)
   Genes: WP_040244081.1